Organism: Candidatus Thermokryptus mobilis. Proteins placed by automatic annotation (unreviewed entries).

Sub-pathway: UDP from UMP (UMPK route)
Step 1 of 1: UMP kinase (EC 2.7.4.22). Genes: pyrH (JGI1_02265, A0A0S4NGI6)
  UMP + ATP = UDP + ADP [RHEA:24400]

Sub-pathway: CTP from UDP
Step 2 of 2: CTP synthase (glutamine hydrolyzing) (EC 6.3.4.2). Genes: pyrG (JGI1_01200, A0A0S4N2I8)
  UTP + L-glutamine + ATP + H2O = CTP + L-glutamate + ADP + phosphate + 2 H(+) [RHEA:26426]
  L-glutamine + H2O = L-glutamate + NH4(+) [RHEA:15889]
  UTP + NH4(+) + ATP = CTP + ADP + phosphate + 2 H(+) [RHEA:16597]

Pathway: CTP biosynthesis via de novo pathway (pyrimidine metabolism) in Candidatus Thermokryptus mobilis.
